Organism: Mesorhizobium prunaredense. Proteins placed by automatic annotation (unreviewed entries).

Sub-pathway: acetoacetate and fumarate from L-phenylalanine
Step 1 of 6: phenylalanine 4-monooxygenase (EC 1.14.16.1). Genes: phhA (BQ8794_140159, A0A1R3V292)
  (6R)-L-erythro-5,6,7,8-tetrahydrobiopterin + L-phenylalanine + O2 = (4aS,6R)-4a-hydroxy-L-erythro-5,6,7,8-tetrahydrobiopterin + L-tyrosine [RHEA:20273]
Step 4 of 6: homogentisate 1,2-dioxygenase (EC 1.13.11.5). Genes: hmgA (BQ8794_10343, A0A1R3V3K1)
  homogentisate + O2 = 4-maleylacetoacetate + H(+) [RHEA:15449]

Pathway: L-phenylalanine degradation (amino-acid degradation) in Mesorhizobium prunaredense.
